One subsystem of EMBL GEMs Lonsdalea quercina subsp quercina ATCC 29281, a genome-scale metabolic model of Lonsdalea quercina subsp quercina ATCC 29281: 31 reactions and 30 genes.
The model file names no subsystems; reactions are grouped by the subsystem or pathway that their identifiers have in BiGG, VMH, KEGG or MetaCyc, so a group may be only a fragment of its pathway.

reaction | equation | compartment | EC | gene rule | PMID
D-alanine-D-alanine dipeptidase | D-Alanyl-D-alanine + H2O → 2 D-Alanine | cytosol | 3.4.13.22 | ddpX | -
L-alanyl-gamma-glutamate epimerase | L-alanine-D-glutamate ⇌ L-alanine-L-glutamate | cytosol | 5.1.1.20 | dgcA or dgcA | -
L-alanyl-gamma-L-glutamate peptidase | L-alanine-L-glutamate + H2O → L-Alanine + L-Glutamate | cytosol | 3.4.13.18 | WP_026743245.1 | -
Murein D,D-endopeptidase (murein3px4p) (periplasm) | H2O + Two disacharide linked murein units, tripeptide crosslinked tetrapeptide (A2pm->D-ala) (middle of chain) → Two linked disacharide tetrapeptide and tripeptide murein units (uncrosslinked, middle of chain) | periplasm | - | WP_026742086.1 or pbpG or mepA | -
Murein lytic transglycosylase (murein4p3p) (periplasm) | Two linked disacharide tetrapeptide and tripeptide murein units (uncrosslinked, middle of chain) → N-Acetyl-D-glucosamine(anhydrous)N-Acetylmuramyl-tripeptide + N-Acetyl-D-glucosamine(anhydrous)N-Acetylmuramyl-tetrapeptide | periplasm | - | WP_026741634.1 or WP_026741844.1 or WP_026742177.1 or WP_026742944.1 or mltC or BLU64_RS12735 | -
N-Acetyl-D-glucosamine(anhydrous)N-Acetylmuramyl-tripeptide amidase (periplasm) | N-Acetyl-D-glucosamine(anhydrous)N-Acetylmuramyl-tripeptide + H2O → L-alanine-D-glutamate-meso-2,6-diaminoheptanedioate + N-Acetyl-D-glucosamine(anhydrous)N-Acetylmuramic acid | periplasm | - | amiB or WP_026742945.1 | -
Tripeptide (LalaDgluMdap) transport via ABC system (periplasm) | ATP [cytosol] + H2O [cytosol] + L-alanine-D-glutamate-meso-2,6-diaminoheptanedioate [periplasm] → L-alanine-D-glutamate-meso-2,6-diaminoheptanedioate [cytosol] + ADP [cytosol] + H+ [cytosol] + Phosphate [cytosol] | several | - | WP_026742457.1 and oppC and oppD and oppF and BLU64_RS04480 | -
UDP-N-acetylmuramate:L-alanyl-gamma-D-glutamyl-meso-diaminopimelate ligase | L-alanine-D-glutamate-meso-2,6-diaminoheptanedioate + ATP + UDP-N-acetylmuramate → ADP + H+ + Phosphate + UDP-N-acetylmuramoyl-L-alanyl-D-gamma-glutamyl-meso-2,6-diaminopimelate | cytosol | - | mpl | -
GlcNAc-anhMurNAc transport in via proton symport (periplasm) | N-Acetyl-D-glucosamine(anhydrous)N-Acetylmuramic acid [periplasm] + H+ [periplasm] → N-Acetyl-D-glucosamine(anhydrous)N-Acetylmuramic acid [cytosol] + H+ [cytosol] | several | - | ampG | -
N-Acetyl-D-glucosamine(anhydrous)N-Acetylmuramyl beta -1,4-N-acetylglucosaminidase | N-Acetyl-D-glucosamine(anhydrous)N-Acetylmuramic acid + H2O → N-Acetyl-D-glucosamine + 1,6-anhydrous-N-Acetylmuramate | cytosol | - | nagZ | -
N-acetylglucosamine kinase | N-Acetyl-D-glucosamine + ATP → N-Acetyl-D-glucosamine 6-phosphate + ADP + H+ | cytosol | 2.7.1.59 | nagK | -
1,6-anhydrous-N-Acetylmuramate kinase | 1,6-anhydrous-N-Acetylmuramate + ATP + H2O → N-acetylmuramate 6-phosphate + ADP + H+ | cytosol | - | anmK | -
GlcNAc-anhMurNAc tripeptide transport in via proton symport (periplasm) | N-Acetyl-D-glucosamine(anhydrous)N-Acetylmuramyl-tripeptide [periplasm] + H+ [periplasm] → N-Acetyl-D-glucosamine(anhydrous)N-Acetylmuramyl-tripeptide [cytosol] + H+ [cytosol] | several | - | ampG | -
N-Acetyl-D-glucosamine(anhydrous)N-Acetylmuramyl-tripeptide amidase | N-Acetyl-D-glucosamine(anhydrous)N-Acetylmuramyl-tripeptide + H2O → L-alanine-D-glutamate-meso-2,6-diaminoheptanedioate + N-Acetyl-D-glucosamine(anhydrous)N-Acetylmuramic acid | cytosol | - | ampD | -
N-Acetyl-D-glucosamine(anhydrous)N-Acetylmuramyl-tripeptide beta -1,4-N-acetylglucosaminidase | N-Acetyl-D-glucosamine(anhydrous)N-Acetylmuramyl-tripeptide + H2O → N-Acetyl-D-glucosamine + 1,6-anhydrous-N-Acetylmuramyl-tripeptide | cytosol | - | nagZ | -
Anhydrous-N-Acetylmuramyl-tripeptide amidase | 1,6-anhydrous-N-Acetylmuramyl-tripeptide + H2O → L-alanine-D-glutamate-meso-2,6-diaminoheptanedioate + 1,6-anhydrous-N-Acetylmuramate | cytosol | - | ampD | -
N-Acetyl-D-glucosamine(anhydrous)N-Acetylmuramyl-tetrapeptide amidase (periplasm) | N-Acetyl-D-glucosamine(anhydrous)N-Acetylmuramyl-tetrapeptide + H2O → L-alanine-D-glutamate-meso-2,6-diaminoheptanedioate-D-alanine + N-Acetyl-D-glucosamine(anhydrous)N-Acetylmuramic acid | periplasm | - | amiB or WP_026742945.1 | -
Tetrapeptide (LalaDgluMdapDala) transport via ABC system (periplasm) | ATP [cytosol] + H2O [cytosol] + L-alanine-D-glutamate-meso-2,6-diaminoheptanedioate-D-alanine [periplasm] → L-alanine-D-glutamate-meso-2,6-diaminoheptanedioate-D-alanine [cytosol] + ADP [cytosol] + H+ [cytosol] + Phosphate [cytosol] | several | - | WP_026742456.1 and WP_026742457.1 and oppC and oppD and oppF | -
UDP-N-acetylmuramate:L-alanyl-gamma-D-glutamyl-meso-diaminopimelate-D-alanine ligase | L-alanine-D-glutamate-meso-2,6-diaminoheptanedioate-D-alanine + ATP + UDP-N-acetylmuramate → ADP + H+ + Phosphate + UDP-N-acetylmuramoyl-L-alanyl-D-gamma-glutamyl-meso-2,6-diaminopimelate-D-alanine | cytosol | - | mpl | -
UDP-N-acetylmuramoyl-L-alanyl-D-gamma-glutamyl-meso-2,6-diaminopimelate-D-alanine L,D-carboxypeptidase | H2O + UDP-N-acetylmuramoyl-L-alanyl-D-gamma-glutamyl-meso-2,6-diaminopimelate-D-alanine → D-Alanine + UDP-N-acetylmuramoyl-L-alanyl-D-gamma-glutamyl-meso-2,6-diaminopimelate | cytosol | - | - | -
GlcNAc-anhMurNAc tetrapeptide transport in via proton symport (periplasm) | N-Acetyl-D-glucosamine(anhydrous)N-Acetylmuramyl-tetrapeptide [periplasm] + H+ [periplasm] → N-Acetyl-D-glucosamine(anhydrous)N-Acetylmuramyl-tetrapeptide [cytosol] + H+ [cytosol] | several | - | ampG | -
N-Acetyl-D-glucosamine(anhydrous)N-Acetylmuramyl-tetrapeptide amidase | N-Acetyl-D-glucosamine(anhydrous)N-Acetylmuramyl-tetrapeptide + H2O → L-alanine-D-glutamate-meso-2,6-diaminoheptanedioate-D-alanine + N-Acetyl-D-glucosamine(anhydrous)N-Acetylmuramic acid | cytosol | - | ampD | -
N-Acetyl-D-glucosamine(anhydrous)N-Acetylmuramyl-tetrapeptide beta -1,4-N-acetylglucosaminidase | N-Acetyl-D-glucosamine(anhydrous)N-Acetylmuramyl-tetrapeptide + H2O → N-Acetyl-D-glucosamine + 1,6-anhydrous-N-Acetylmuramyl-tetrapeptide | cytosol | - | nagZ | -
Anhydrous-N-Acetylmuramyl-tetrapeptide amidase | 1,6-anhydrous-N-Acetylmuramyl-tetrapeptide + H2O → L-alanine-D-glutamate-meso-2,6-diaminoheptanedioate-D-alanine + 1,6-anhydrous-N-Acetylmuramate | cytosol | - | ampD | -
Murein D,D-endopeptidase (murein5px4p) (periplasm) | H2O + Two disacharide linked murein units, pentapeptide crosslinked tetrapeptide (A2pm->D-ala) (middle of chain) → Two linked disacharide pentapeptide and tetrapeptide murein units (uncrosslinked, middle of chain) | periplasm | - | WP_026742086.1 or pbpG or mepA | -
Murein D,D-endopeptidase (murein4px4px4p) (periplasm) | H2O + Three disacharide linked murein units (tetrapeptide crosslinked tetrapeptide (A2pm->D-ala) & tetrapeptide corsslinked tetrapeptide (A2pm->D-ala)) (middle of chain) → Three disacharide linked murein units (tetrapeptide crosslinked tetrapeptide (A2pm->D-ala), one uncrosslinked tetrapaptide) (middle of chain) | periplasm | - | WP_026742086.1 or pbpG or mepA | -
Murein lytic transglycosylase (murein4px4p4p) (periplasm) | Three disacharide linked murein units (tetrapeptide crosslinked tetrapeptide (A2pm->D-ala), one uncrosslinked tetrapaptide) (middle of chain) → N-Acetyl-D-glucosamine(anhydrous)N-Acetylmuramyl-tetrapeptide + Two disacharide linked murein units, tetrapeptide corsslinked tetrapeptide (A2pm->D-ala) (middle of chain) | periplasm | - | WP_026741634.1 or WP_026741844.1 or WP_026742177.1 or WP_026742944.1 or mltC or BLU64_RS12735 | -
Murein D,D-endopeptidase (murein4px4p) (periplasm) | H2O + Two disacharide linked murein units, tetrapeptide corsslinked tetrapeptide (A2pm->D-ala) (middle of chain) → Two linked disacharide tetrapeptide murein units (uncrosslinked, middle of chain) | periplasm | - | WP_026742086.1 or pbpG or mepA | -
Murein lytic transglycosylase (murein4p4p) (periplasm) | Two linked disacharide tetrapeptide murein units (uncrosslinked, middle of chain) → 2 N-Acetyl-D-glucosamine(anhydrous)N-Acetylmuramyl-tetrapeptide | periplasm | - | WP_026741634.1 or WP_026741844.1 or WP_026742177.1 or WP_026742944.1 or mltC or BLU64_RS12735 | -
Murein L,D-endopeptidase (murein5px3p) (periplasm) | H2O + Two disacharide linked murein units, pentapeptide corsslinked tripeptide (A2pm->A2pm) (middle of chain) → Two linked disacharide pentapeptide and tripeptide murein units (uncrosslinked, middle of chain) | periplasm | - | mepM or sppA or bepA or envC | -
Murein lytic transglycosylase (murein3p3p) (periplasm) | Two linked disacharide tripeptide murein units (uncrosslinked, middle of chain) → 2 N-Acetyl-D-glucosamine(anhydrous)N-Acetylmuramyl-tripeptide | periplasm | - | WP_026741634.1 or WP_026741844.1 or WP_026742177.1 or WP_026742944.1 or mltC or BLU64_RS12735 | -

Subsystem: Murein Recycling